Protein modification > glycosylation > N-linked glycosylation > dolichol-phosphate-linked oligosaccharide precursor assembly > alpha-1,2 glucosyltransferase (ALG10)
Oryza alta, MapMan bin assignment (PLAZA 5.0)

Identifier: 18.1.1.4.11
Parent bin: Protein modification > glycosylation > N-linked glycosylation > dolichol-phosphate-linked oligosaccharide precursor assembly

Genes assigned to this bin (2):
- GWHGAZTO030333
- GWHGAZTO080023
